Butanoate metabolism in Dorea longicatena ERR1022309
Subsystem of AGORA2 Dorea longicatena ERR1022309, a genome-scale metabolic model of Dorea longicatena ERR1022309, version 2.01. It holds 3 reactions and 2 genes.

1. 4-Hydroxybutanoate:NAD+ oxidoreductase (4HBNOX), EC 1.1.1.61
   4-Hydroxybutanoate + NAD+ ⇌ H+ + NADH + Succinic semialdehyde  (cytosol)
   Genes: ERR1022309.contigs.RAST.CDS.303

2. Acetyl-CoA:acetoacetyl-CoA transferase, reversible (ACACCTr), EC 2.8.3.8
   Acetoacetyl-CoA + Acetate ⇌ Acetoacetate + Acetyl-CoA  (cytosol)
   Genes: ERR1022309.contigs.RAST.CDS.1824 and unknown gene

3. Acetyl-CoA:butyrate-CoA transferase, reversible (BUTCTr), EC 2.8.3.8
   Acetate + Butanoyl-CoA ⇌ Acetyl-CoA + Butyrate  (cytosol)
   Genes: ERR1022309.contigs.RAST.CDS.1824 and unknown gene

Genes: ERR1022309.contigs.RAST.CDS.303, ERR1022309.contigs.RAST.CDS.1824